MapMan bin: Cytoskeleton organisation > microtubular network > Kinesin microtubule-based motor protein activities > motor protein (Kinesin-5)
Species: Carpinus fangiana
Database: MapMan bin assignment (PLAZA 5.0)
Identifier: 20.1.3.4
Parent bin: Cytoskeleton organisation > microtubular network > Kinesin microtubule-based motor protein activities

Genes assigned to this bin (4):
- Cfa017438
- Cfa011412
- Cfa027246
- Cfa016630
